# Peroxisome - Roseateles depolymerans
KEGG pathway rdp04146
Organism: Roseateles depolymerans (Prokaryotes > Bacteria > Betaproteobacteria > Roseateles)
Genes are placed on KEGG's reference pathway by orthology. The organism may not use every step.
Class: Cellular Processes > Transport and catabolism

Peroxisomes are essential organelles that play a key role in redox signalling and lipid homeostasis. They contribute to many crucial metabolic processes such as fatty acid oxidation, biosynthesis of ether lipids and free radical detoxification. The biogenesis of peroxisomes starts with the early peroxins PEX3, PEX16 and PEX19 and proceeds via several steps. The import of membrane proteins into peroxisomes needs PEX19 for recognition, targeting and insertion via docking at PEX3. Matrix proteins in the cytosol are recognized by peroxisomal targeting signals (PTS) and transported to the docking complex at the peroxisomal membrane. Peroxisomes' deficiencies lead to severe and often fatal inherited peroxisomal disorders (PD). PDs are usually classified in two groups. The first group is disorders of peroxisome biogenesis which include Zellweger syndrome, and the second group is single peroxisomal enzyme deficiencies.

## Genes
RD2015_4432: long-chain fatty acid--CoA ligase [K01897; EC 6.2.1.3]
RD2015_4649: long-chain fatty acid--CoA ligase [K01897; EC 6.2.1.3]
RD2015_4804: AMP-dependent synthetase and ligase [K01897; EC 6.2.1.3]
RD2015_3296: Isocitrate dehydrogenase [NADP] [K00031; EC 1.1.1.42]
RD2015_4338: Hydroxymethylglutaryl-CoA lyase YngG [K01640; EC 4.1.3.4]
RD2015_153: Catalase [K03781; EC 1.11.1.6]
RD2015_2074: catalase [K03781; EC 1.11.1.6]
RD2015_2917: Superoxide dismutase [K04565; EC 1.15.1.1]
RD2015_3307: Superoxide dismutase [K04564; EC 1.15.1.1]
